Fatty acid synthesis in Flavobacterium fontis DSM 25660
Subsystem of EMBL GEMs Flavobacterium fontis DSM 25660, a genome-scale metabolic model of Flavobacterium fontis DSM 25660. It holds 4 reactions and 2 genes.
The model file names no subsystems; reactions are grouped by the subsystem or pathway that their identifiers have in BiGG, VMH, KEGG or MetaCyc, so a group may be only a fragment of its pathway.

reaction | equation | compartment | EC | gene rule | PMID
FASC141ACP: Fatty acid biosynthesis (n-C14:1) | Dodecanoyl-ACP (n-C12:0ACP) + 2 H+ + Malonyl-[acyl-carrier protein] + Nicotinamide adenine dinucleotide phosphate - reduced → Acyl carrier protein + CO2 + H2O + Nicotinamide adenine dinucleotide phosphate + Cis-tetradec-7-enoyl-[acyl-carrier protein] (n-C14:1) | cytosol | - | - | -
FASC200ACP: Fatty acid biosynthesis (n-C20:0) | 3 H+ + Malonyl-[acyl-carrier protein] + 2 Nicotinamide adenine dinucleotide phosphate - reduced + Octadecanoyl-ACP (n-C18:0ACP) → Acyl carrier protein + CO2 + H2O + 2 Nicotinamide adenine dinucleotide phosphate + Eicosanoyl-ACP (n-C20:0) | cytosol | - | - | -
KAS17: B-ketoacyl synthetase (n-C18:1) | Acetyl-CoA + 22 H+ + 8 Malonyl-CoA + 15 Nicotinamide adenine dinucleotide phosphate - reduced → 8 CO2 + 9 Coenzyme A + 7 H2O + 15 Nicotinamide adenine dinucleotide phosphate + Octadecenoate (n-C18:1) | cytosol | - | WP_073361399.1 and WP_073362061.1 | -
KAS7: B-ketoacyl synthetase (n-C16:1) | Acetyl-CoA + 19 H+ + 7 Malonyl-CoA + 13 Nicotinamide adenine dinucleotide phosphate - reduced → 7 CO2 + 8 Coenzyme A + 6 H2O + Hexadecenoate (n-C16:1) + 13 Nicotinamide adenine dinucleotide phosphate | cytosol | - | WP_073361399.1 and WP_073362061.1 | -

Genes: WP_073361399.1, WP_073362061.1